MapMan bin: RNA processing > organelle machinery > RNA modification > C-to-U RNA editing > RNA editing factor (MORF)
Species: Daucus carota
Database: MapMan bin assignment (PLAZA 5.0)
Identifier: 16.11.3.3.1
Parent bin: RNA processing > organelle machinery > RNA modification > C-to-U RNA editing

Genes assigned to this bin (9):
- DCAR_018384
- DCAR_009700
- DCAR_019591
- DCAR_018390
- DCAR_012568
- DCAR_003707
- DCAR_029262
- DCAR_001828
- DCAR_018507
